One subsystem of EMBL GEMs Niabella aurantiaca DSM 17617, a genome-scale metabolic model of Niabella aurantiaca DSM 17617: 8 reactions and 12 genes.
The model file names no subsystems; reactions are grouped by the subsystem or pathway that their identifiers have in BiGG, VMH, KEGG or MetaCyc, so a group may be only a fragment of its pathway.

1. D-serine dehydrogenase
   NADP+ + D-Serine <-> 2-Aminomalonate semialdehyde + H+ + NADPH  (cytosol)
   Genes: WP_018628015.1

2. L-serine dehydrogenase, EC 1.1.1.276
   NADP+ + L-Serine <-> 2-Aminomalonate semialdehyde + H+ + NADPH  (cytosol)
   Genes: WP_018626902.1 or WP_018628015.1

3. Glycine hydroxymethyltransferase, reversible, EC 2.1.2.1
   L-Serine + 5,6,7,8-Tetrahydrofolate <-> Glycine + H2O + 5,10-Methylenetetrahydrofolate  (cytosol)
   Genes: WP_018631280.1

4. Glycine C-acetyltransferase, EC 2.3.1.37
   Acetyl-CoA + Glycine <-> L-2-Amino-3-oxobutanoate + CoA  (cytosol)
   Genes: WP_018631245.1 or WP_026309988.1

5. Glycerate kinase, EC 2.7.1.31
   ATP + (R)-Glycerate -> D-Glycerate 2-phosphate + ADP + H+  (cytosol)
   Genes: WP_018625906.1

6. Phosphoglycerate dehydrogenase, EC 1.1.1.95
   3-Phospho-D-glycerate + NAD+ -> 3-Phosphohydroxypyruvate + H+ + NADH  (cytosol)
   Genes: WP_018627016.1 or WP_018627550.1 or WP_018627888.1

7. Phosphoserine transaminase, EC 2.6.1.52
   3-Phosphohydroxypyruvate + L-Glutamate -> 2-Oxoglutarate + O-Phospho-L-serine  (cytosol)
   Genes: WP_018628265.1

8. L-serine deaminase, EC 4.3.1.19
   L-Serine -> Ammonium + Pyruvate  (cytosol)
   Genes: WP_018627013.1 or WP_018628211.1

Genes: WP_018628015.1, WP_018631280.1, WP_018631245.1, WP_026309988.1, WP_018625906.1, WP_018626902.1, WP_018627016.1, WP_018627550.1, WP_018627888.1, WP_018628265.1, WP_018627013.1, WP_018628211.1

Subsystem: Glycine and Serine Metabolism